Organism: Methylobacterium symbioticum. Proteins placed by automatic annotation (unreviewed entries).

Member: pyrroloquinoline-quinone synthase (EC 1.3.3.11). Genes: pqqC (MET9862_02826, A0A509EDD7)
  6-(2-amino-2-carboxyethyl)-7,8-dioxo-1,2,3,4,7,8-hexahydroquinoline-2,4-dicarboxylate + 3 O2 = pyrroloquinoline quinone + 2 H2O2 + 2 H2O + H(+) [RHEA:10692]
Member: PqqA peptide cyclase (EC 1.21.98.4). Genes: mftC (MET9862_02827, A0A509EDH7)
  [PQQ precursor protein] + S-adenosyl-L-methionine = E-Y cross-linked-[PQQ precursor protein] + 5'-deoxyadenosine + L-methionine + H(+) [RHEA:56836]
Other members. Genes: pqqA_2 (MET9862_00066, A0A509E5J5), pqqA_1 (MET9862_00065, A0A509E7G5), pqqB (MET9862_02825, A0A509EDI1), pqqA_3 (MET9862_02824, A0A509EFP2)

Pathway: pyrroloquinoline quinone biosynthesis (cofactor biosynthesis) in Methylobacterium symbioticum.
